Redox homeostasis > low-molecular-weight scavengers > glutathione metabolism > glutathione biosynthesis > glutathione synthetase (GS)
Cyanidioschyzon merolae, MapMan bin assignment (Mercator4 X4, Ensembl Plants 39)

Identifier: 10.3.3.1.2
Parent bin: Redox homeostasis > low-molecular-weight scavengers > glutathione metabolism > glutathione biosynthesis

Genes assigned to this bin (1):
- CYME_CMF043C (probable glutathione synthetase)
